Lateral root development

Organism: Zea mays
Source: Plant Reactome R-ZMA-9030693; GO: lateral root development (GO:0048527)

Inferred computationally, by protein orthology, from the curated rice pathway; names of forms and residue numbers follow that pathway's proteins.

Parent pathway: Root structure development
Child pathways:
- Lateral root initiation (followed by: Lateral root emergence)
- Lateral root emergence

Participating genes (sub-pathways included) (8): LOC100192703, LOC100284262, LOC100383168, LOC100502387, LOC103627222, LOC103635896, LOC103653580, LOC109939964